Chromatin organisation > DNA methylation > ROS1-mediated DNA demethylation > methylcytosine-specific DNA glycosylase (ROS1)
Vaccinium macrocarpon, MapMan bin assignment (PLAZA 5.0)

Identifier: 12.5.3.1
Parent bin: Chromatin organisation > DNA methylation > ROS1-mediated DNA demethylation

Genes assigned to this bin (4):
- vmacro07222
- vmacro07365
- vmacro08815
- vmacro09352
